EMBL GEMs Desulfuribacillus alkaliarsenatis AHT28: Citric Acid Cycle
Organism: Desulfuribacillus alkaliarsenatis AHT28
11 reactions and 14 genes.
The model file names no subsystems; reactions are grouped by the subsystem or pathway that their identifiers have in BiGG, VMH, KEGG or MetaCyc, so a group may be only a fragment of its pathway.

- CoA + S Succinyldihydrolipoamide -> Succinyl-CoA + Dihydrolipoamide in the cytosol. Oxoglutarate dehydrogenase (dihydrolipoamide S-succinyltransferase) (EC 2.3.1.61), no gene assigned.
- ATP + CoA + Succinate <-> ADP + Phosphate + Succinyl-CoA in the cytosol. Succinyl-CoA synthetase (ADP-forming) (EC 6.2.1.5), encoded by WP_069641869.1 and WP_069641870.1.
- Fumarate + H2O <-> L-Malate in the cytosol. Fumarase (EC 4.2.1.2), encoded by WP_069644400.1 and WP_069644401.1.
- L-Malate + NAD+ <-> H+ + NADH + Oxaloacetate in the cytosol. Malate dehydrogenase (EC 1.1.1.37), encoded by WP_069644399.1.
- Acetyl-CoA + H2O + Oxaloacetate -> Citrate + CoA + H+ in the cytosol. Citrate synthase (EC 2.3.3.3), encoded by WP_069643127.1 or WP_069643789.1.
- Citrate <-> Isocitrate in the cytosol. Aconitase (EC 4.2.1.3), encoded by WP_069642525.1.
- Cis-Aconitate + H2O <-> Isocitrate in the cytosol. Aconitase (half-reaction B, Isocitrate hydro-lyase) (EC 4.2.1.3), encoded by WP_069642525.1.
- Isocitrate + NADP+ <-> 2-Oxoglutarate + CO2 + NADPH in the cytosol. Isocitrate dehydrogenase (NADP) (EC 1.1.1.42), encoded by WP_069644398.1.
- 2-Oxoglutarate + CoA + Ferredoxin (oxidized form 4:2) -> CO2 + H+ + Succinyl-CoA + Ferredoxin (reduced form 4:2) in the cytosol. Ferredoxin oxidoreductase, encoded by WP_069641873.1 and WP_069641874.1.
- Citrate <-> Cis-Aconitate + H2O in the cytosol. Aconitase (half-reaction A, Citrate hydro-lyase) (EC 4.2.1.3), encoded by WP_069642525.1.
- FADH2 + Fumarate -> FAD + Succinate in the cytosol. Succinate dehydrogenase (EC 1.3.5.1), encoded by WP_069641757.1 and WP_069641758.1 and WP_069641759.1.

Genes: WP_069642525.1, WP_069643127.1, WP_069643789.1, WP_069644400.1, WP_069644401.1, WP_069644398.1, WP_069644399.1, WP_069641873.1, WP_069641874.1, WP_069641757.1, WP_069641758.1, WP_069641759.1, WP_069641869.1, WP_069641870.1